RNA processing > pre-mRNA splicing > U2-type-intron-specific major spliceosome > U2 small nuclear ribonucleoprotein particle (snRNP) > splicing factor 3A complex > component SF3A2
Petunia axillaris, MapMan bin assignment (PLAZA 5.0)

Identifier: 16.2.1.2.3.2
Parent bin: RNA processing > pre-mRNA splicing > U2-type-intron-specific major spliceosome > U2 small nuclear ribonucleoprotein particle (snRNP) > splicing factor 3A complex

Genes assigned to this bin (1):
- Peaxi162Scf00407g00631
